# altered nucleotide excision repair pathway

Organism: Chlorocebus sabaeus
Source: Rat Genome Database Pathway Ontology annotations
Evidence codes: ISO sequence orthology

A nucleotide excision repair pathway that deviates from what its normal course should be. Defects in this repair pathway have been associated with cancer and premature aging.

Genes annotated directly (8):
- DDB1 (damage specific DNA binding protein 1): ISO PMID:22824526
- ERCC2 (ERCC excision repair 2, TFIIH core complex helicase subunit): ISO PMID:22824526
- ERCC3 (ERCC excision repair 3, TFIIH core complex helicase subunit): ISO PMID:22824526
- ERCC4 (ERCC excision repair 4, endonuclease catalytic subunit): ISO PMID:22824526; ISO PMID:24004570
- ERCC5 (ERCC excision repair 5, endonuclease): ISO PMID:22824526
- ERCC8 (ERCC excision repair 8, CSA ubiquitin ligase complex subunit): ISO PMID:22824526
- XPA (XPA, DNA damage recognition and repair factor): ISO PMID:22824526
- XPC (XPC complex subunit, DNA damage recognition and repair factor): ISO PMID:22824526

Identifier: PW:0001359
Parent terms: is a nucleotide excision repair pathway; is a altered single-strand DNA repair pathway
